L-threonine biosynthesis in Candidatus Sneabacter namystus

Class: Amino-acid biosynthesis. Proteins placed by automatic annotation (unreviewed entries).

Sub-pathway: L-threonine from L-aspartate
Step 1 of 5: aspartate kinase (EC 2.7.2.4). Genes: FZC37_01395 (A0A5C0UIH3)
  L-aspartate + ATP = 4-phospho-L-aspartate + ADP [RHEA:23776]
